RNA biosynthesis > RNA polymerase II-dependent transcription > transcription co-activation > MEDIATOR complex > regulatory kinase module > component CDK8
Davidia involucrata, MapMan bin assignment (PLAZA 5.0)

Identifier: 15.3.4.4.4.3
Parent bin: RNA biosynthesis > RNA polymerase II-dependent transcription > transcription co-activation > MEDIATOR complex > regulatory kinase module

Genes assigned to this bin (2):
- Dinv08214
- Dinv30328
